MapMan bin: Chromatin organisation > nucleosome remodeling > SWR1 chromatin remodeling complex > SWR1/NuA4-complexes shared module > component ARP4
Species: Tarenaya hassleriana
Database: MapMan bin assignment (PLAZA 5.0)
Identifier: 12.4.4.7.1
Parent bin: Chromatin organisation > nucleosome remodeling > SWR1 chromatin remodeling complex > SWR1/NuA4-complexes shared module

Genes assigned to this bin (1):
- THA.LOC104813899
